A KEGG organism pathway
Organism: Gossypium raimondii (Eukaryotes > Plants > Eudicots > Mallow family)
Genes are placed on KEGG's reference pathway by orthology. The organism may not use every step.

## Genes
* 105791568: transcription initiation factor IIA large subunit [K03122]
* 105770185: transcription initiation factor IIA large subunit [K03122]
* 105770485: transcription initiation factor IIA subunit 2 [K03123]
* 105769434: transcription initiation factor IIA subunit 2 [K03123]
* 105785343: transcription initiation factor IIB-2 [K03124]
* 105779239: transcription initiation factor IIB [K03124]
* 105799486: transcription initiation factor IIB-2 isoform X2 [K03124]
* 105803814: plant-specific TFIIB-related protein 1 isoform X1 [K03124]
* 105792561: TATA-box-binding protein [K03120]
* 105782439: TATA-box-binding protein [K03120]
* 105804750: TATA-box-binding protein isoform X1 [K03120]
* 105776380: transcription initiation factor TFIID subunit 1 [K03125; EC 2.3.1.48, 2.7.11.1]
* 105782547: transcription initiation factor TFIID subunit 2 isoform X1 [K03128]
* 105790091: transcription initiation factor TFIID subunit 7 [K03132]
* 105776198: transcription initiation factor TFIID subunit 8 [K14649]
* 105798108: transcription initiation factor TFIID subunit 8 [K14649]
* 105799761: transcription initiation factor TFIID subunit 8 [K14649]
* 105761801: transcription initiation factor TFIID subunit 8 [K14649]
* 105776694: transcription initiation factor TFIID subunit 10 isoform X2 [K03134]
* 105768652: transcription initiation factor TFIID subunit 10 isoform X1 [K03134]
* 105773392: transcription initiation factor TFIID subunit 5 [K03130]
* 105770122: transcription initiation factor TFIID subunit 4b isoform X1 [K03129]
* 105773155: transcription initiation factor TFIID subunit 12b [K03126]
* 105776895: transcription initiation factor TFIID subunit 12b [K03126]
* 105790062: transcription initiation factor TFIID subunit 6 [K03131]
* 105768499: transcription initiation factor TFIID subunit 6 isoform X1 [K03131]
* 105776474: transcription initiation factor TFIID subunit 9 [K03133]
* 105783741: transcription initiation factor TFIID subunit 11 [K03135]
* 105777000: transcription initiation factor TFIID subunit 11 [K03135]
* 105769227: transcription initiation factor TFIID subunit 13 [K03127]
* 105777289: transcription initiation factor TFIID subunit 13 isoform X1 [K03127]
* 105789628: transcription initiation factor IIE subunit alpha [K03136]
* 105803480: transcription initiation factor IIE subunit alpha [K03136]
* 105792189: uncharacterized protein LOC105792189 [K03137]
* 105801912: uncharacterized protein LOC105801912 [K03137]
* 105772943: transcription initiation factor IIF subunit alpha [K03138]
* 105784813: transcription initiation factor IIF subunit beta [K03139; EC 5.6.2.-]
* 105778089: uncharacterized protein LOC105778089 [K03139; EC 5.6.2.-]
* 105770149: transcription initiation factor IIF subunit beta [K03139; EC 5.6.2.-]
* 105793182: general transcription and DNA repair factor IIH subunit TFB1-1 [K03141]
* 105799309: general transcription factor IIH subunit 2 isoform X1 [K03142]
* 105769654: general transcription and DNA repair factor IIH subunit TFB4 [K03143]
* 105777878: general transcription and DNA repair factor IIH subunit TFB2 [K03144]
* 105789105: general transcription and DNA repair factor IIH helicase subunit XPB1 [K10843; EC 5.6.2.4]
* 105801919: general transcription and DNA repair factor IIH helicase subunit XPB1 isoform X1 [K10843; EC 5.6.2.4]
* 105790737: general transcription and DNA repair factor IIH helicase subunit XPD [K10844; EC 5.6.2.3]
* 105803101: general transcription and DNA repair factor IIH helicase subunit XPD [K10844; EC 5.6.2.3]
* 105765158: general transcription and DNA repair factor IIH subunit TFB5 [K10845]
* 105800070: cyclin-dependent kinase D-3 [K02202; EC 2.7.11.22, 2.7.11.23]
* 105798645: cyclin-dependent kinase D-3 isoform X1 [K02202; EC 2.7.11.22, 2.7.11.23]
* 105763532: uncharacterized protein LOC105763532 [K10842]
* 105761033: cyclin-H1-1 isoform X1 [K06634]

Name of this pathway: Basal transcription factors - Gossypium raimondii
KEGG pathway gra03022
Class: Genetic Information Processing > Transcription
